One subsystem of KBase model GCF_000019365.1, a genome-scale metabolic model of Methylobacterium sp. 4-46: 3 reactions and 11 genes.
The model file names no subsystems; reactions are grouped by the subsystem or pathway that their identifiers have in BiGG, VMH, KEGG or MetaCyc, so a group may be only a fragment of its pathway.

- NAD + (R)-3-Hydroxybutanoate <-> NADH + H+ + Acetoacetate in the cytosol. (R)-3-Hydroxybutanoate:NAD+ oxidoreductase (EC 1.1.1.30), encoded by M446_RS12555 and M446_RS22290 and M446_RS13135 and M446_RS23060.
- Succinyl-CoA + Acetoacetate <-> Succinate + Acetoacetyl-CoA in the cytosol. succinyl-CoA:acetoacetate CoA-transferase (EC 2.8.3.5), encoded by (M446_RS28285 and M446_RS07370) or M446_RS28280.
- HMG-CoA <-> Acetyl-CoA + Acetoacetate in the cytosol. (S)-3-hydroxy-3-methylglutaryl-CoA acetoacetate-lyase (acetyl-CoA-forming) (EC 4.1.3.4), encoded by M446_RS05855 and M446_RS09075 and M446_RS11015 and M446_RS24505.

Genes: M446_RS28285, M446_RS07370, M446_RS28280, M446_RS12555, M446_RS22290, M446_RS13135, M446_RS23060, M446_RS05855, M446_RS09075, M446_RS11015, M446_RS24505

Subsystem: Synthesis and degradation of ketone bodies